A KEGG organism pathway
Organism: Wukongibacter baidiensis DY30321
Derived from the reference map by orthology, which does not show that the pathway is active here.
Only part of this genome's gene assignments is listed here.

Reactions
2-(Formamido)-N1-(5'-phosphoribosyl)acetamidine => Aminoimidazole ribotide. ATP + 2-(Formamido)-N1-(5'-phosphoribosyl)acetamidine <=> ADP + Orthophosphate + Aminoimidazole ribotide (R04208, EC 6.3.3.1). Catalysed by phosphoribosylformylglycinamidine cyclo-ligase: purM (R9X47_19995).

Name of this pathway: Purine metabolism - Wukongibacter baidiensis DY30321
KEGG pathway wbd00230
Class: Metabolism > Nucleotide metabolism
